A KEGG organism pathway
Organism: Sphingosinicella microcystinivorans (Prokaryotes > Bacteria > Alphaproteobacteria > Sphingosinicella)
Derived from the reference map by orthology, which does not show that the pathway is active here.

Reaction sequence 1 (genes listed for only part of it):
1. Chorismate <=> 4-Hydroxybenzoate. Reaction R01302. No gene is listed for this step.
2. 4-Hydroxybenzoate + all-trans-Polyprenyl diphosphate => 4-Hydroxy-3-polyprenylbenzoate. all-trans-Polyprenyl diphosphate + 4-Hydroxybenzoate <=> 4-Hydroxy-3-polyprenylbenzoate + Diphosphate (R05000, EC 2.5.1.39). Catalysed by 4-hydroxybenzoate polyprenyltransferase: ubiA (SmB9_05830).
3. 4-Hydroxy-3-polyprenylbenzoate => 2-Polyprenylphenol. Reaction R04985. No gene is listed for this step.
4. 2-Polyprenylphenol => 2-Polyprenyl-6-hydroxyphenol. Reaction R08768. No gene is listed for this step.
5. 2-Polyprenyl-6-hydroxyphenol => 2-Polyprenyl-6-methoxyphenol. 2-Polyprenyl-6-hydroxyphenol + S-Adenosyl-L-methionine <=> 2-Polyprenyl-6-methoxyphenol + S-Adenosyl-L-homocysteine (R08769, EC 2.1.1.222). Catalysed by 2-polyprenyl-6-hydroxyphenyl methylase / 3-demethylubiquinone-9 3-methyltransferase: ubiG_2 (SmB9_33810).
6. 2-Polyprenyl-6-methoxyphenol => 2-Methoxy-6-all-trans-polyprenyl-1,4-benzoquinol. 2-Polyprenyl-6-methoxyphenol + Oxygen <=> 2-Methoxy-6-all-trans-polyprenyl-1,4-benzoquinol + H2O (R12658, EC 1.14.13.-). Catalysed by 2-octaprenyl-6-methoxyphenol hydroxylase: SmB9_07450.
7. 2-Methoxy-6-all-trans-polyprenyl-1,4-benzoquinol => 5-Methoxy-2-methyl-3-(all-trans-polyprenyl)benzene-1,4-diol. S-Adenosyl-L-methionine + 2-Methoxy-6-all-trans-polyprenyl-1,4-benzoquinol <=> S-Adenosyl-L-homocysteine + 5-Methoxy-2-methyl-3-(all-trans-polyprenyl)benzene-1,4-diol (R09737, EC 2.1.1.201). Catalysed by demethylmenaquinone methyltransferase / 2-methoxy-6-polyprenyl-1,4-benzoquinol methylase: ubiE (SmB9_14270).
8. 5-Methoxy-2-methyl-3-(all-trans-polyprenyl)benzene-1,4-diol => 3-Demethylubiquinol. 5-Methoxy-2-methyl-3-(all-trans-polyprenyl)benzene-1,4-diol + Reduced acceptor + Oxygen <=> 3-Demethylubiquinol + Acceptor + H2O (R12067, EC 1.14.99.60). Catalysed by 3-demethoxyubiquinol 3-hydroxylase: coq7 (SmB9_15500).
9. 3-Demethylubiquinol => Ubiquinol. S-Adenosyl-L-methionine + 3-Demethylubiquinol <=> S-Adenosyl-L-homocysteine + Ubiquinol (R12657, EC 2.1.1.64). Catalysed by 2-polyprenyl-6-hydroxyphenyl methylase / 3-demethylubiquinone-9 3-methyltransferase: ubiG_2.

Further reactions:
  Demethylmenaquinol => Menaquinol. Demethylmenaquinol + S-Adenosyl-L-methionine <=> Menaquinol + S-Adenosyl-L-homocysteine (R09736, EC 2.1.1.163). Catalysed by demethylmenaquinone methyltransferase / 2-methoxy-6-polyprenyl-1,4-benzoquinol methylase: ubiE.
  Phylloquinone => Phylloquinol. Phylloquinone + NADH + H+ <=> Phylloquinol + NAD+ (R03816, EC 1.6.5.2). Catalysed by NAD(P)H dehydrogenase (quinone): SmB9_19930.
  Links 2-Polyprenyl-3-methyl-6-methoxy-1,4-benzoquinone and 2-Polyprenyl-3-methyl-5-hydroxy-6-methoxy-1,4-benzoquinone. 2-Polyprenyl-3-methyl-6-methoxy-1,4-benzoquinone + Reduced acceptor + Oxygen <=> 2-Polyprenyl-3-methyl-5-hydroxy-6-methoxy-1,4-benzoquinone + Acceptor + H2O (R08775, EC 1.14.13.-). Catalysed by 3-demethoxyubiquinol 3-hydroxylase: coq7.
  Menaquinone => Menaquinol. Menaquinone + H+ + NADH <=> Menaquinol + NAD+ (R02964, EC 1.6.5.2). Catalysed by NAD(P)H dehydrogenase (quinone): SmB9_19930.
  3-(4-Hydroxyphenyl)pyruvate => Homogentisate. 3-(4-Hydroxyphenyl)pyruvate + Oxygen <=> Homogentisate + CO2 (R02521, EC 1.13.11.27). Catalysed by 4-hydroxyphenylpyruvate dioxygenase: SmB9_13690.
  4-Hydroxybenzoyl-CoA => 4-Hydroxybenzoate. 4-Hydroxybenzoyl-CoA + H2O <=> 4-Hydroxybenzoate + CoA (R01301, EC 3.1.2.23). Catalysed by 4-hydroxybenzoyl-CoA thioesterase: SmB9_25200.
  2-Polyprenyl-6-methoxyphenol + Oxygen <=> 2-Polyprenyl-6-methoxy-1,4-benzoquinone + H2O (R08773, EC 1.14.13.-). Catalysed by 2-octaprenyl-6-methoxyphenol hydroxylase: SmB9_07450.
  2-Polyprenyl-6-methoxy-1,4-benzoquinone + S-Adenosyl-L-methionine <=> 2-Polyprenyl-3-methyl-6-methoxy-1,4-benzoquinone + S-Adenosyl-L-homocysteine (R08774). Catalysed by demethylmenaquinone methyltransferase / 2-methoxy-6-polyprenyl-1,4-benzoquinol methylase: ubiE.

This pathway is Ubiquinone and other terpenoid-quinone biosynthesis - Sphingosinicella microcystinivorans.
KEGG pathway smic00130
Class: Metabolism > Metabolism of cofactors and vitamins
